Sulfate assimilation in Penicillium griseofulvum

Class: Sulfur metabolism. Proteins placed by automatic annotation (unreviewed entries).

Member: sulfate adenylyltransferase (EC 2.7.7.4); adenylyl-sulfate kinase (EC 2.7.1.25). Genes: MET3 (PGRI_046140, A0A135L9U3)
  sulfate + ATP + H(+) = adenosine 5'-phosphosulfate + diphosphate [RHEA:18133]
  adenosine 5'-phosphosulfate + ATP = 3'-phosphoadenylyl sulfate + ADP + H(+) [RHEA:24152]
